A KEGG organism pathway
Organism: Moraxella nasicaprae (Prokaryotes > Bacteria > other Gammaproteobacteria > Moraxella)
Derived from the reference map by orthology, which does not show that the pathway is active here.

[Reaction sequence 1]
1. Acetyl-CoA + Oxaloacetate <=> Citrate. Citrate + CoA <=> Acetyl-CoA + H2O + Oxaloacetate (R00351, EC 2.3.3.1). Catalysed by citrate synthase: gltA (LU297_05390).
2. Citrate <=> Isocitrate. Citrate <=> cis-Aconitate + H2O (R01325, EC 4.2.1.3). Catalysed by aconitate hydratase 2 / 2-methylisocitrate dehydratase: LU297_07185. Then: Isocitrate <=> cis-Aconitate + H2O (R01900, EC 4.2.1.3). Catalysed by aconitate hydratase 2 / 2-methylisocitrate dehydratase: LU297_07185. Alternatively: Citrate <=> Isocitrate (R01324, EC 4.2.1.3). Catalysed by aconitate hydratase 2 / 2-methylisocitrate dehydratase: LU297_07185.
3. Isocitrate => 2-Oxoglutarate. Isocitrate + NADP+ <=> Oxalosuccinate + NADPH + H+ (R01899, EC 1.1.1.42). Catalysed by isocitrate dehydrogenase: LU297_07515. Then: Oxalosuccinate <=> 2-Oxoglutarate + CO2 (R00268, EC 1.1.1.42). Catalysed by isocitrate dehydrogenase: LU297_07515. Alternatively: Isocitrate + NADP+ <=> 2-Oxoglutarate + CO2 + NADPH + H+ (R00267, EC 1.1.1.42). Catalysed by isocitrate dehydrogenase: LU297_07515.
4. 2-Oxoglutarate + Enzyme N6-(lipoyl)lysine => [Dihydrolipoyllysine-residue succinyltransferase] S-succinyldihydrolipoyllysine. 2-Oxoglutarate + Thiamin diphosphate <=> 3-Carboxy-1-hydroxypropyl-ThPP + CO2 (R00621, EC 1.2.4.2). Catalysed by 2-oxoglutarate dehydrogenase E1 component: LU297_05780. Then: 3-Carboxy-1-hydroxypropyl-ThPP + Enzyme N6-(lipoyl)lysine <=> [Dihydrolipoyllysine-residue succinyltransferase] S-succinyldihydrolipoyllysine + Thiamin diphosphate (R03316, EC 1.2.4.2). Catalysed by 2-oxoglutarate dehydrogenase E1 component: LU297_05780. Alternatively: 2-Oxoglutarate + Enzyme N6-(lipoyl)lysine <=> [Dihydrolipoyllysine-residue succinyltransferase] S-succinyldihydrolipoyllysine + CO2 (R01700, EC 1.2.4.2). Catalysed by 2-oxoglutarate dehydrogenase E1 component: LU297_05780.
5. [Dihydrolipoyllysine-residue succinyltransferase] S-succinyldihydrolipoyllysine <=> Succinyl-CoA + Enzyme N6-(dihydrolipoyl)lysine. Succinyl-CoA + Enzyme N6-(dihydrolipoyl)lysine <=> CoA + [Dihydrolipoyllysine-residue succinyltransferase] S-succinyldihydrolipoyllysine (R02570, EC 2.3.1.61). Catalysed by 2-oxoglutarate dehydrogenase E2 component (dihydrolipoamide succinyltransferase): odhB (LU297_05785).
6. Enzyme N6-(dihydrolipoyl)lysine <=> Enzyme N6-(lipoyl)lysine. Enzyme N6-(dihydrolipoyl)lysine + NAD+ <=> Enzyme N6-(lipoyl)lysine + NADH + H+ (R07618, EC 1.8.1.4). Catalysed by dihydrolipoyl dehydrogenase: lpdA (LU297_05790).
7. Succinyl-CoA <=> Succinate. Succinyl-CoA + Acetate <=> Acetyl-CoA + Succinate (R10343, EC 2.8.3.18). Catalysed by succinyl-CoA:acetate CoA-transferase: LU297_01695.
8. Succinate <=> Fumarate. Quinone + Succinate <=> Hydroquinone + Fumarate (R02164, EC 1.3.5.1). Catalysed by succinate dehydrogenase flavoprotein subunit: sdhA (LU297_05410); succinate dehydrogenase iron-sulfur subunit: LU297_05415; succinate dehydrogenase cytochrome b subunit: sdhC (LU297_05400); succinate dehydrogenase membrane anchor subunit: sdhD (LU297_05405).
9. Fumarate <=> (S)-Malate. (S)-Malate <=> Fumarate + H2O (R01082, EC 4.2.1.2). Catalysed by fumarate hydratase, class I: LU297_05990; fumarate hydratase, class II: fumC (LU297_08620).
10. (S)-Malate => Oxaloacetate. (S)-Malate + NAD+ <=> Oxaloacetate + NADH + H+ (R00342, EC 1.1.1.37). Catalysed by malate dehydrogenase: LU297_07610. Alternatively: (S)-Malate + Quinone <=> Oxaloacetate + Hydroquinone (R00361, EC 1.1.5.4). Catalysed by malate dehydrogenase (quinone): mqo (LU297_03830).

[Reaction sequence 2]
1. Pyruvate + Thiamin diphosphate => 2-(alpha-Hydroxyethyl)thiamine diphosphate. Pyruvate + Thiamin diphosphate <=> 2-(alpha-Hydroxyethyl)thiamine diphosphate + CO2 (R00014, EC 1.2.4.1). Catalysed by pyruvate dehydrogenase E1 component: aceE (LU297_08675).
2. 2-(alpha-Hydroxyethyl)thiamine diphosphate + Enzyme N6-(lipoyl)lysine <=> [Dihydrolipoyllysine-residue acetyltransferase] S-acetyldihydrolipoyllysine + Thiamin diphosphate (R03270, EC 1.2.4.1). Catalysed by pyruvate dehydrogenase E1 component: aceE.
3. [Dihydrolipoyllysine-residue acetyltransferase] S-acetyldihydrolipoyllysine <=> Acetyl-CoA + Enzyme N6-(dihydrolipoyl)lysine. Acetyl-CoA + Enzyme N6-(dihydrolipoyl)lysine <=> CoA + [Dihydrolipoyllysine-residue acetyltransferase] S-acetyldihydrolipoyllysine (R02569, EC 2.3.1.12). Catalysed by pyruvate dehydrogenase E2 component (dihydrolipoyllysine-residue acetyltransferase): LU297_08680.
  Alternative to steps 1-3: Pyruvate => Acetyl-CoA. Pyruvate + CoA + NAD+ <=> Acetyl-CoA + CO2 + NADH + H+ (R00209, EC 1.2.1.104). Catalysed by pyruvate dehydrogenase E1 component: aceE; dihydrolipoyl dehydrogenase: lpdA; pyruvate dehydrogenase E2 component (dihydrolipoyllysine-residue acetyltransferase): LU297_08680.
4. Enzyme N6-(dihydrolipoyl)lysine <=> Enzyme N6-(lipoyl)lysine. Reaction R07618 (lpdA), as in step 6 of reaction sequence 1.

[Further reactions]
  Oxaloacetate => Phosphoenolpyruvate. GTP + Oxaloacetate <=> GDP + Phosphoenolpyruvate + CO2 (R00431, EC 4.1.1.32). Catalysed by phosphoenolpyruvate carboxykinase (GTP): LU297_00700.
  Oxaloacetate => Phosphoenolpyruvate. ITP + Oxaloacetate <=> IDP + Phosphoenolpyruvate + CO2 (R00726, EC 4.1.1.32). Catalysed by phosphoenolpyruvate carboxykinase (GTP): LU297_00700.

This pathway is Citrate cycle (TCA cycle) - Moraxella nasicaprae.
KEGG pathway mnc00020
Class: Metabolism > Carbohydrate metabolism

[Modules complete in this genome]
  Citrate cycle, first carbon oxidation, oxaloacetate => 2-oxoglutarate (M00010)
  Citrate cycle, second carbon oxidation, 2-oxoglutarate => oxaloacetate (M00011)
  Gluconeogenesis, oxaloacetate => fructose-6P (M00003)
  Citrate cycle (TCA cycle, Krebs cycle) (M00009)
  Pyruvate oxidation, pyruvate => acetyl-CoA (M00307)
